EMBL GEMs Salinihabitans flavidus DSM 27842: Methionine Metabolism
Organism: Salinihabitans flavidus DSM 27842
16 reactions and 15 genes.
The model file names no subsystems; reactions are grouped by the subsystem or pathway that their identifiers have in BiGG, VMH, KEGG or MetaCyc, so a group may be only a fragment of its pathway.

1. Adenosylhomocysteinase (AHCi), EC 3.3.1.1
   S-Adenosyl-L-homocysteine + H2O <-> Adenosine + L-Homocysteine  (cytosol)
   Genes: WP_093119764.1

2. Methionine synthase (METS), EC 2.1.1.13
   5-Methyltetrahydrofolate + L-Homocysteine -> H+ + L-Methionine + 5,6,7,8-Tetrahydrofolate  (cytosol)
   Genes: WP_093116680.1 or WP_093120777.1

3. Methionine adenosyltransferase (METAT), EC 2.5.1.6
   ATP + H2O + L-Methionine -> S-Adenosyl-L-methionine + Phosphate + Diphosphate  (cytosol)
   Genes: WP_093116066.1 or WP_093120776.1

4. Methionine oxidation (spontaneous) (METOX1s)
   Hydrogen peroxide + L-Methionine -> H2O + L-Methionine Sulfoxide  (cytosol)
   Genes: none (spontaneous)

5. L-methionine-S-oxide reductase (METSOXR1), EC 1.8.4.14
   L-Methionine Sulfoxide + Reduced thioredoxin -> H2O + L-Methionine + Oxidized thioredoxin  (cytosol)
   Genes: WP_093118045.1 or WP_093118047.1

6. Methionine oxidation 2 (spontaneous) (METOX2s)
   Hydrogen peroxide + L-Methionine -> H2O + L-methionine-R-sulfoxide  (cytosol)
   Genes: none (spontaneous)

7. L-methionine-R-sulfoxide reductase (METSOXR2), EC 1.8.4.14
   L-methionine-R-sulfoxide + Reduced thioredoxin -> H2O + L-Methionine + Oxidized thioredoxin  (cytosol)
   Genes: WP_093118045.1 or (WP_093114916.1 and WP_093116029.1) or (WP_093116029.1 and WP_093118718.1)

8. METS (METS_1), EC 2.1.1.13
   5-Methyltetrahydrofolate + L-Homocysteine -> L-Methionine + 5,6,7,8-Tetrahydrofolate  (cytosol)
   Genes: WP_093120777.1

9. Homoserine O trans acetylase (HSERTA), EC 2.3.1.31
   Acetyl-CoA + L-Homoserine <-> CoA + O Acetyl L homoserine  (cytosol)
   Genes: WP_093115658.1 or WP_093118457.1

10. O acetylhomoserine  thiol  lyase (AHSERL2), EC 2.5.1.49
   Hydrogen sulfide + O Acetyl L homoserine -> Acetate + H+ + L-Homocysteine  (cytosol)
   Genes: WP_093118457.1

11. Homoserine O-succinyltransferase (HSST), EC 2.3.1.46
   L-Homoserine + Succinyl-CoA -> CoA + O-Succinyl-L-homoserine  (cytosol)
   Genes: WP_093115658.1

12. O-succinylhomoserine lyase (L-cysteine) (SHSL1), EC 2.5.1.48
   L-Cysteine + O-Succinyl-L-homoserine -> L-Cystathionine + H+ + Succinate  (cytosol)
   Genes: WP_093117929.1 or WP_093118457.1 or (WP_093114641.1 and WP_093117929.1)

13. Cystathionine g lyase (CYSTGL), EC 4.4.1.1
   L-Cystathionine + H2O -> 2-Oxobutanoate + L-Cysteine + Ammonium  (cytosol)
   Genes: WP_093117929.1

14. Cystathionine b-lyase (CYSTL), EC 4.4.1.8
   L-Cystathionine + H2O -> L-Homocysteine + Ammonium + Pyruvate  (cytosol)
   Genes: WP_093117189.1 or WP_093118457.1

15. O-succinylhomoserine lyase (H2S) (SHSL2r), EC 2.5.1.48
   Hydrogen sulfide + O-Succinyl-L-homoserine -> H+ + L-Homocysteine + Succinate  (cytosol)
   Genes: WP_093117929.1 or WP_093118457.1

16. O succinylhomoserine lyase  elimination   reversible (SHSL4r), EC 4.2.99.9
   H2O + O-Succinyl-L-homoserine -> 2-Oxobutanoate + H+ + Ammonium + Succinate  (cytosol)
   Genes: WP_093117929.1 or (WP_093114641.1 and WP_093117929.1)